Organism: Pseudoroseomonas cervicalis ATCC 49957. Proteins placed by automatic annotation (unreviewed entries).

Sub-pathway: UDP-N-acetyl-alpha-D-glucosamine from N-acetyl-alpha-D-glucosamine 1-phosphate
Step 1 of 1: UDP-N-acetylglucosamine diphosphorylase (EC 2.7.7.23); glucosamine-1-phosphate N-acetyltransferase (EC 2.3.1.157). Genes: glmU (HMPREF0731_1160, D5RJA0)
  N-acetyl-alpha-D-glucosamine 1-phosphate + UTP + H(+) = UDP-N-acetyl-alpha-D-glucosamine + diphosphate [RHEA:13509]
  alpha-D-glucosamine 1-phosphate + acetyl-CoA = N-acetyl-alpha-D-glucosamine 1-phosphate + CoA + H(+) [RHEA:13725]

Pathway: UDP-N-acetyl-alpha-D-glucosamine biosynthesis (nucleotide-sugar biosynthesis) in Pseudoroseomonas cervicalis ATCC 49957.
